KBase model GCF_001488575.1: Methane metabolism
Organism: Halobacterium hubeiense
5 reactions and 4 genes.
The model file names no subsystems; reactions are grouped by the subsystem or pathway that their identifiers have in BiGG, VMH, KEGG or MetaCyc, so a group may be only a fragment of its pathway.

1. D-Fructose-1,6-bisphosphate 1-phosphohydrolase, EC 3.1.3.11
   H2O + D-fructose-1,6-bisphosphate <=> Phosphate + D-fructose-6-phosphate  (cytosol)
   Genes: HHUB_RS04660

2. D-arabino-hex-3-ulose-6-phosphate isomerase, EC 5.3.1.27
   D-fructose-6-phosphate => D-arabino-6-Phospho-hex-3-ulose  (cytosol)

3. D-fructose-1,6-bisphosphate D-glyceraldehyde-3-phosphate-lyase (glycerone-phosphate-forming), EC 4.1.2.13
   D-fructose-1,6-bisphosphate <=> Glycerone-phosphate + Glyceraldehyde3-phosphate  (cytosol)
   Genes: HHUB_RS04665

4. 5,10-Methylenetetrahydromethanopterin:coenzyme-F420 oxidoreductase, EC 1.5.98.2, 1.5.99.11
   Reduced coenzyme F420 + 5,10-Methylenetetrahydromethanopterin <=> Coenzyme F420 + 5-Methyl-H4MPT  (cytosol)
   Genes: HHUB_RS00535

5. 5,10-Methenyltetrahydromethanopterin 10-hydrolase (decyclizing), EC 3.5.4.27
   H2O + 5,10-Methenyltetrahydromethanopterin <=> H+ + 5-Formyl-H4MPT  (cytosol)
   Genes: mch [HHUB_RS10415]

Genes: HHUB_RS04660, HHUB_RS04665, HHUB_RS00535, mch